Organism: Corynebacterium aurimucosum ATCC 700975. Proteins placed by automatic annotation (unreviewed entries).

Member: ribonucleoside-diphosphate reductase (EC 1.17.4.1). Genes: nrdE2 (cauri_1893, C3PI32), nrdF2 (cauri_1894, C3PI33), nrdF3 (cauri_1935, C3PI74), nrdF1 (cauri_2109, C3PIP8), nrdE1 (cauri_2111, C3PIQ0)
  a 2'-deoxyribonucleoside 5'-diphosphate + [thioredoxin]-disulfide + H2O = a ribonucleoside 5'-diphosphate + [thioredoxin]-dithiol [RHEA:23252]

Pathway: DNA replication (genetic information processing) in Corynebacterium aurimucosum ATCC 700975.
